# Carbapenem biosynthesis - Pandoraea faecigallinarum
KEGG pathway pfg00332
Organism: Pandoraea faecigallinarum (Prokaryotes > Bacteria > Betaproteobacteria > Pandoraea)
Genes are placed on KEGG's reference pathway by orthology. The organism may not use every step.
Class: Metabolism > Biosynthesis of other secondary metabolites

Carbapenems are broad-spectrum beta-lactam antibiotics, which are often considered as the antibiotics of last resort. A naturally occurring carbapenem, thienamycin, was first discovered in Streptomyces cattleya. This diagram shows how a simple carbapenem, carbapenem-3-carboxylate, is synthesized from malonyl-CoA and pyrroline-5-carboxylate. For structurally complex carbapenems, such as thienamycin, olivanic acid, epi-thienamycin and carbapenems of the OA-6129 group, uncertainty remains about the mechanism and timing for the inversion of the C-5 carbapenam bridgehead, the desaturation of the C-2/C-3 bond and the attachment of the C-2 and C-6 side chains.

## Reactions
L-Glutamate => L-Glutamyl 5-phosphate. ATP + L-Glutamate <=> ADP + L-Glutamyl 5-phosphate (R00239, EC 2.7.2.11). Catalysed by glutamate 5-kinase: AB870_08435.
L-Glutamyl 5-phosphate => L-Glutamate 5-semialdehyde. L-Glutamate 5-semialdehyde + Orthophosphate + NADP+ <=> L-Glutamyl 5-phosphate + NADPH + H+ (R03313, EC 1.2.1.41). Catalysed by glutamate-5-semialdehyde dehydrogenase: AB870_08145.
